Organism: Galdieria sulphuraria
Source: MapMan bin assignment (Mercator4 X4, Ensembl Plants 39)

Genes assigned to this bin (1):
- Gasu_40070

MapMan bin: Photosynthesis > photophosphorylation > cytochrome b6/f complex > assembly > CCS cytochrome f/c6 maturation system (system II) > CcsA component
Identifier: 1.1.2.9.2.1
Parent bin: Photosynthesis > photophosphorylation > cytochrome b6/f complex > assembly > CCS cytochrome f/c6 maturation system (system II)
